Organism: Homo sapiens
Evidence: text mining, prediction, high-throughput screens or automatic expansion of pathway diagrams; not curated as such by hand

Text-mined or predicted regulation:
- Transcription factors without a cited paper, each regulates transcription of [this gene product]: CTCF, FOXA1, GATA2, GATA3, PRDM14, RUNX1, STAT1, TAL1, TFAP2C [PAZAR, DoRothEA confidence D]

Target: SLC25A30
Identifier: Q5SVS4
Protein name: Kidney mitochondrial carrier protein 1